Pathway: Nitrotoluene degradation - Sinorhizobium mexicanum
KEGG pathway emx00633
Organism: Sinorhizobium mexicanum (Prokaryotes > Bacteria > Alphaproteobacteria > Sinorhizobium)
The steps and any description are KEGG's general ones. This genome's genes are matched to them by orthology.
Class: Metabolism > Xenobiotics biodegradation and metabolism

Reactions:
* Trinitrotoluene => 4-Hydroxylamino-2,6-dinitrotoluene. Trinitrotoluene + 2 NADPH + 2 H+ <=> 4-Hydroxylamino-2,6-dinitrotoluene + 2 NADP+ + H2O (R08014, EC 1.-.-.-). Catalysed by N-ethylmaleimide reductase: FKV68_09960.
* 2,4-Diamino-6-nitrotoluene <=> 2,4-Diamino-6-hydroxylaminotoluene (R08034, EC 1.12.99.6). Catalysed by hydrogenase large subunit: FKV68_23135; hydrogenase small subunit: FKV68_23130; uptake hydrogenase large subunit: FKV68_23175.
* Trinitrotoluene => 4-Hydroxylamino-2,6-dinitrotoluene. Trinitrotoluene + 2 NADH + 2 H+ <=> 4-Hydroxylamino-2,6-dinitrotoluene + 2 NAD+ + H2O (R08017, EC 1.-.-.-). Catalysed by N-ethylmaleimide reductase: FKV68_09960.
* Trinitrotoluene => 2-Hydroxylamino-4,6-dinitrotoluene. Trinitrotoluene + 2 NADH + 2 H+ <=> 2-Hydroxylamino-4,6-dinitrotoluene + 2 NAD+ + H2O (R08042, EC 1.-.-.-). Catalysed by N-ethylmaleimide reductase: FKV68_09960.
